Organism: Medicago truncatula
Source: MapMan bin assignment (PLAZA 5.0)

Genes assigned to this bin (1):
- Medtr3g088555

MapMan bin: Protein translocation > chloroplast > inner envelope Sec2 post-import insertion system > component SecA2
Identifier: 23.1.4.1
Parent bin: Protein translocation > chloroplast > inner envelope Sec2 post-import insertion system
